Organism: Citrus clementina
Source: MapMan bin assignment (PLAZA 5.0)

Genes assigned to this bin (1):
- LOC18046980 (transcription factor 25)

MapMan bin: Protein biosynthesis > mRNA quality control > NGD No-Go Decay > Ribosome-associated Quality Control (RQC) complex > component RQC1
Identifier: 17.3.3.2.2
Parent bin: Protein biosynthesis > mRNA quality control > NGD No-Go Decay > Ribosome-associated Quality Control (RQC) complex
